Organism: Brassica juncea

Inferred computationally, by protein orthology, from the curated rice pathway; names of forms and residue numbers follow that pathway's proteins.

Steps in order:

Step 1: ent-copalyl diphosphate synthase
geranylgeranyl diphosphate → ent-copalyl diphosphate
Location: plastid stroma
Enzyme or catalyst: Homologues of ent-kaurene synthase [chloroplast], ent-copalyl diphosphate synthase activity (EC 5.5.1.13)
Where:
  geranylgeranyl diphosphate = 2-trans,6-trans,10-trans-geranylgeranyl diphosphate
  ent-copalyl diphosphate = 5beta,9alpha,10alpha-labda-8(20),13-dien-15-yl diphosphate
  Homologues of ent-kaurene synthase = any of BjuA03g31970S, BjuB08g25160S
Leads to: step 2

Step 2: Ent-kaurene synthase
ent-copalyl diphosphate [plastid stroma] → PPi [chloroplast] + ent-kaur-16-ene [plastid stroma]
Enzyme or catalyst: Homologues of ent-kaurene synthase [chloroplast], ent-kaurene synthase activity (EC 4.2.3.19)
Where:
  ent-kaur-16-ene = ent-kaurene

Participating genes (4): BjuA03g31970S, BjuA07g37720S, BjuB06g01280S, BjuB08g25160S

These steps make up the pathway: Ent-kaurene biosynthesis
Plant Reactome R-BJU-1119348; GO: ent-kaurene biosynthetic process (GO:0033332)

Parent pathway: Secondary metabolism